L-threonine biosynthesis in Colletotrichum trifolii

Class: Amino-acid biosynthesis. Proteins placed by automatic annotation (unreviewed entries).

Sub-pathway: L-threonine from L-aspartate
Step 2 of 5: aspartate-semialdehyde dehydrogenase (EC 1.2.1.11). Genes: CTRI78_v008133 (A0A4R8R1S1)
  L-aspartate 4-semialdehyde + phosphate + NADP(+) = 4-phospho-L-aspartate + NADPH + H(+) [RHEA:24284]
Step 3 of 5: homoserine dehydrogenase (EC 1.1.1.3). Genes: CTRI78_v011762 (A0A4V3HRS5)
  L-homoserine + NADP(+) = L-aspartate 4-semialdehyde + NADPH + H(+) [RHEA:15761]
Step 4 of 5: homoserine kinase (EC 2.7.1.39). Genes: THR1-1 (CTRI78_v005818, A0A4R8RQ41)
  L-homoserine + ATP = O-phospho-L-homoserine + ADP + H(+) [RHEA:13985]
Step 5 of 5: threonine synthase (EC 4.2.3.1). Genes: thrc (CTRI78_v000654, A0A4R8RSS3)
  O-phospho-L-homoserine + H2O = L-threonine + phosphate [RHEA:10840]
